A KEGG organism pathway
Organism: Halioglobus maricola (Prokaryotes > Bacteria > other Gammaproteobacteria > Halioglobus)
Genes are placed on KEGG's reference pathway by orthology. The organism may not use every step.

[Reaction sequence 1]
Step 1: L-Glutamate => 4-Aminobutanoate. L-Glutamate <=> 4-Aminobutanoate + CO2 (R00261, EC 4.1.1.15). Catalysed by glutamate decarboxylase: EY643_01000.
Step 2: 4-Aminobutanoate <=> Succinate semialdehyde. 4-Aminobutanoate + Pyruvate <=> Succinate semialdehyde + L-Alanine (R10178, EC 2.6.1.96). Catalysed by 4-aminobutyrate---pyruvate transaminase: EY643_07540.
Step 3: Succinate semialdehyde => Succinate. Succinate semialdehyde + NAD+ + H2O <=> Succinate + NADH + H+ (R00713, EC 1.2.1.16). Catalysed by succinate-semialdehyde dehydrogenase / glutarate-semialdehyde dehydrogenase: EY643_05325. Alternatively: Succinate semialdehyde + NADP+ + H2O <=> Succinate + NADPH + H+ (R00714, EC 1.2.1.16, 1.2.1.79). Catalysed by succinate-semialdehyde dehydrogenase / glutarate-semialdehyde dehydrogenase: EY643_05325.

[Further reactions]
* L-Glutamate <=> Ammonia + 2-Oxoglutarate. L-Glutamate + NAD+ + H2O <=> 2-Oxoglutarate + Ammonia + NADH + H+ (R00243, EC 1.4.1.2). Catalysed by glutamate dehydrogenase: EY643_12365.
* L-Glutamate <=> Ammonia + 2-Oxoglutarate. L-Glutamate + NADP+ + H2O <=> 2-Oxoglutarate + Ammonia + NADPH + H+ (R00248, EC 1.4.1.13, 1.4.1.4). Catalysed by glutamate dehydrogenase (NADP+): EY643_02700; glutamate synthase (NADPH) large chain: gltB (EY643_18555); glutamate synthase (NADPH) small chain: EY643_18550.
* L-Glutamine + 2-Oxoglutarate => L-Glutamate. 2 L-Glutamate + NADP+ <=> L-Glutamine + 2-Oxoglutarate + NADPH + H+ (R00114, EC 1.4.1.13). Catalysed by glutamate synthase (NADPH) large chain: gltB; glutamate synthase (NADPH) small chain: EY643_18550.
* L-Glutamate => L-Glutamine. ATP + L-Glutamate + Ammonia <=> ADP + Orthophosphate + L-Glutamine (R00253, EC 6.3.1.2). Catalysed by glutamine synthetase: EY643_00605, EY643_03225, EY643_08050, EY643_17595, EY643_18795.
* L-Glutamine => Ammonia + L-Glutamate. L-Glutamine + H2O <=> L-Glutamate + Ammonia (R00256, EC 3.5.1.2, 6.3.5.5). Catalysed by glutaminase: EY643_17075; carbamoyl-phosphate synthase large subunit: carB (EY643_03460); carbamoyl-phosphate synthase small subunit: carA (EY643_03455).
* L-Glutamine => Carbamoyl phosphate. 2 ATP + L-Glutamine + HCO3- + H2O <=> 2 ADP + Orthophosphate + L-Glutamate + Carbamoyl phosphate (R00575, EC 6.3.5.5). Catalysed by carbamoyl-phosphate synthase large subunit: carB; carbamoyl-phosphate synthase small subunit: carA.
* 2-Oxoglutaramate => 2-Oxoglutarate. 2-Oxoglutaramate + H2O <=> 2-Oxoglutarate + Ammonia (R00269, EC 3.5.1.3). Catalysed by omega-amidase: EY643_04050.
* L-Glutamine => D-Glucosamine 6-phosphate. L-Glutamine + D-Fructose 6-phosphate <=> L-Glutamate + D-Glucosamine 6-phosphate (R00768, EC 2.6.1.16). Catalysed by glutamine---fructose-6-phosphate transaminase (isomerizing): glmS (EY643_19340).
* L-Glutamine => 5-Phosphoribosylamine. 5-Phosphoribosylamine + Diphosphate + L-Glutamate <=> L-Glutamine + 5-Phospho-alpha-D-ribose 1-diphosphate + H2O (R01072, EC 2.4.2.14). Catalysed by amidophosphoribosyltransferase: EY643_11240.
* (S)-1-Pyrroline-5-carboxylate <=> L-Glutamate. (S)-1-Pyrroline-5-carboxylate + NAD+ + 2 H2O <=> L-Glutamate + NADH + H+ (R00707, EC 1.2.1.88). Catalysed by RHH-type transcriptional regulator, proline utilization regulon repressor / proline dehydrogenase / delta 1-pyrroline-5-carboxylate dehydrogenase: putA (EY643_07080).
* (S)-1-Pyrroline-5-carboxylate <=> L-Glutamate. (S)-1-Pyrroline-5-carboxylate + NADP+ + 2 H2O <=> L-Glutamate + NADPH + H+ (R00708, EC 1.2.1.88). Catalysed by RHH-type transcriptional regulator, proline utilization regulon repressor / proline dehydrogenase / delta 1-pyrroline-5-carboxylate dehydrogenase: putA.
* Pyruvate => L-Alanine. L-Alanine + NAD+ + H2O <=> Pyruvate + Ammonia + NADH + H+ (R00396, EC 1.4.1.1). Catalysed by alanine dehydrogenase: ald (EY643_17560).
* L-Alanine => Pyruvate. L-Alanine + Glyoxylate <=> Pyruvate + Glycine (R00369, EC 2.6.1.44). Catalysed by alanine-glyoxylate transaminase / serine-glyoxylate transaminase / serine-pyruvate transaminase: EY643_11370.
* 2-Oxosuccinamate => Oxaloacetate. 2-Oxosuccinamate + H2O <=> Oxaloacetate + Ammonia (R00348, EC 3.5.1.3). Catalysed by omega-amidase: EY643_04050.
* L-Aspartate <=> Oxaloacetate. L-Aspartate + 2-Oxoglutarate <=> Oxaloacetate + L-Glutamate (R00355, EC 2.6.1.1). Catalysed by aspartate aminotransferase: EY643_15335.
* L-Aspartate => Oxaloacetate. L-Aspartate + H2O + Oxygen <=> Oxaloacetate + Ammonia + Hydrogen peroxide (R00357, EC 1.4.3.16). Catalysed by L-aspartate oxidase: EY643_13115.
* L-Asparagine => L-Aspartate. L-Asparagine + H2O <=> L-Aspartate + Ammonia (R00485, EC 3.5.1.1). Catalysed by L-asparaginase: EY643_08730, EY643_17085; L-asparaginase / beta-aspartyl-peptidase: EY643_07200.
* L-Aspartate => Fumarate. L-Aspartate <=> Fumarate + Ammonia (R00490, EC 4.3.1.1). Catalysed by aspartate ammonia-lyase: EY643_01060.
* L-Aspartate <=> L-Asparagine. ATP + L-Aspartate + L-Glutamine + H2O <=> AMP + Diphosphate + L-Asparagine + L-Glutamate (R00578, EC 6.3.5.4). Catalysed by asparagine synthase (glutamine-hydrolysing): EY643_02400, EY643_02425, EY643_02430.
* L-Aspartate => N6-(1,2-Dicarboxyethyl)-AMP. GTP + IMP + L-Aspartate <=> GDP + Orthophosphate + N6-(1,2-Dicarboxyethyl)-AMP (R01135, EC 6.3.4.4). Catalysed by adenylosuccinate synthase: EY643_02335.
* N6-(1,2-Dicarboxyethyl)-AMP => Fumarate. N6-(1,2-Dicarboxyethyl)-AMP <=> Fumarate + AMP (R01083, EC 4.3.2.2). Catalysed by adenylosuccinate lyase: EY643_10190.
* L-Aspartate => N-Carbamoyl-L-aspartate. Carbamoyl phosphate + L-Aspartate <=> Orthophosphate + N-Carbamoyl-L-aspartate (R01397, EC 2.1.3.2). Catalysed by aspartate carbamoyltransferase catalytic subunit: EY643_03735.
* L-Aspartate => N-(L-Arginino)succinate. ATP + L-Citrulline + L-Aspartate <=> AMP + Diphosphate + N-(L-Arginino)succinate (R01954, EC 6.3.4.5). Catalysed by argininosuccinate synthase: EY643_16255.
* N-(L-Arginino)succinate => Fumarate. N-(L-Arginino)succinate <=> Fumarate + L-Arginine (R01086, EC 4.3.2.1). Catalysed by argininosuccinate lyase: argH (EY643_16470).

Name of this pathway: Alanine, aspartate and glutamate metabolism - Halioglobus maricola
KEGG pathway halc00250
Class: Metabolism > Amino acid metabolism

[Modules complete in this genome]
* GABA (gamma-Aminobutyrate) shunt (M00027)
